Carbapenem biosynthesis - Azospirillum argentinense
KEGG pathway aare00332
Organism: Azospirillum argentinense (Prokaryotes > Bacteria > Alphaproteobacteria > Azospirillum)
Genes are placed on KEGG's reference pathway by orthology. The organism may not use every step.
Class: Metabolism > Biosynthesis of other secondary metabolites

Reactions
* L-Glutamate => L-Glutamyl 5-phosphate. ATP + L-Glutamate <=> ADP + L-Glutamyl 5-phosphate (R00239, EC 2.7.2.11). Catalysed by glutamate 5-kinase: D3093_06995.
* L-Glutamyl 5-phosphate => L-Glutamate 5-semialdehyde. L-Glutamate 5-semialdehyde + Orthophosphate + NADP+ <=> L-Glutamyl 5-phosphate + NADPH + H+ (R03313, EC 1.2.1.41). Catalysed by glutamate-5-semialdehyde dehydrogenase: D3093_07030.
